Organism: Mus musculus (translated from human by orthology)
Evidence: text mining, prediction, high-throughput screens or automatic expansion of pathway diagrams; not curated as such by hand

Text-mined or predicted regulation:
- Sp1 induces transcription of [this gene product] [ExTRI; PMID 14592960]
- Vdr (Vitamin D3 receptor) induces transcription of [this gene product] [ExTRI; PMID 23899497]
- Transcription factors without a cited paper, each regulates transcription of [this gene product]: Cbx2 [ReMap, DoRothEA confidence D]; Cebpa, Ctcf, Egr1, Esr1, Fos, Mitf, Stat1 [PAZAR, DoRothEA confidence D]; Foxa1, Hnf4a [ARACNe-GTEx, PAZAR, DoRothEA confidence D]

Target: Pyy
Identifier: H3BK86